AGORA2 Escherichia coli ERR2221401: NAD metabolism
Organism: Escherichia coli ERR2221401
18 reactions and 16 genes.

1. L-aspartate oxidase, EC 1.4.3.16
   L-aspartate + H2O + O2 → Hydrogen peroxide + Ammonium + Oxaloacetate  (cytosol)
   Genes: ERR2221401.contigs.RAST.CDS.4482

2. L-aspartate oxidase, EC 1.4.3.16
   L-aspartate + Fumarate → H+ + Iminoaspartate + Succinate  (cytosol)

3. quinolinate synthase, EC 4.1.99.-
   Dihydroxyacetone phosphate + Iminoaspartate → 2 H2O + phosphate + quinolinate(2-)  (cytosol)
   Genes: ERR2221401.contigs.RAST.CDS.3248

4. Nicotinate-Nucleotide Diphosphorylase (Carboxylating), EC 2.4.2.19
   2 H+ + 5-Phospho-alpha-D-ribose 1-diphosphate + quinolinate(2-) → CO2 + Nicotinate D-ribonucleotide + Diphosphate  (cytosol)
   Genes: ERR2221401.contigs.RAST.CDS.4757

5. Nicotinate-Nucleotide Adenylyltransferase, EC 2.7.7.1, 2.7.7.18
   ATP + H+ + Nicotinate D-ribonucleotide → Deamino-NAD+ + Diphosphate  (cytosol)
   Genes: ERR2221401.contigs.RAST.CDS.766

6. NAD synthase (nh3), EC 6.3.1.5, 6.3.5.1
   ATP + Deamino-NAD+ + Ammonium → AMP + H+ + NAD+ + Diphosphate  (cytosol)
   Genes: ERR2221401.contigs.RAST.CDS.1655

7. Nicotinate-nucleotide dimethylbenzimidazole phosphoribosyltransferase, EC 2.4.2.21
   5,6-Dimethylbenzimidazole + Nicotinate D-ribonucleotide → N1-(5-Phospho-alpha-D-ribosyl)-5,6-dimethylbenzimidazole + H+ + Nicotinate  (cytosol)
   Genes: ERR2221401.contigs.RAST.CDS.957

8. NAPRTase, EC 2.4.2.11
   H+ + Nicotinate + 5-Phospho-alpha-D-ribose 1-diphosphate → Nicotinate D-ribonucleotide + Diphosphate  (cytosol)
   Genes: ERR2221401.contigs.RAST.CDS.3058

9. Nicotinate D-Ribonucleotide Phosphohydrolase, EC 3.1.3.-, 3.1.3.5
   H2O + Nicotinate D-ribonucleotide → Nicotinate D-ribonucleoside + phosphate  (cytosol)
   Genes: ERR2221401.contigs.RAST.CDS.2340 or ERR2221401.contigs.RAST.CDS.1143

10. nucleotide phosphatase, EC 2.4.2.1
   H+ + Nicotinate + alpha-D-Ribose 1-phosphate ⇌ Nicotinate D-ribonucleoside + phosphate  (cytosol)
   Genes: ERR2221401.contigs.RAST.CDS.4616

11. L-aspartate oxidase, EC 1.4.3.16
   L-aspartate + O2 → Hydrogen peroxide + H+ + Iminoaspartate  (cytosol)
   Genes: ERR2221401.contigs.RAST.CDS.4482

12. NAD Kinase, EC 2.7.1.23
   ATP + NAD+ → ADP + H+ + NADP+  (cytosol)
   Genes: ERR2221401.contigs.RAST.CDS.199

13. NAD kinase (dTTP), EC 2.7.1.23
   dTTP + NAD+ → dTDP + H+ + NADP+  (cytosol)
   Genes: ERR2221401.contigs.RAST.CDS.199

14. nicotinamide-nucleotide adenylyltransferase, EC 2.7.7.1, 2.7.7.18
   ATP + H+ + NMN → NAD+ + Diphosphate  (cytosol)
   Genes: ERR2221401.contigs.RAST.CDS.4622

15. NMN phosphatase, EC 3.1.3.2
   ADP + H+ + NMN → ATP + N-Ribosylnicotinamide  (cytosol)
   Genes: ERR2221401.contigs.RAST.CDS.4622

16. Purine-Nucleoside Phosphorylase, EC 2.4.2.-, 2.4.2.1
   phosphate + N-Ribosylnicotinamide ⇌ H+ + Nicotinamide + alpha-D-Ribose 1-phosphate  (cytosol)
   Genes: ERR2221401.contigs.RAST.CDS.4616

17. nicotinamidase, EC 3.5.1.19
   H2O + Nicotinamide → Nicotinate + Ammonium  (cytosol)
   Genes: ERR2221401.contigs.RAST.CDS.1683

18. NAD(P) transhydrogenase (B-specific), EC 1.6.1.1
   NAD+ + NADPH ⇌ NADH + NADP+  (cytosol)
   Genes: ERR2221401.contigs.RAST.CDS.2308 or ERR2221401.contigs.RAST.CDS.2472 or ERR2221401.contigs.RAST.CDS.2473

Genes: ERR2221401.contigs.RAST.CDS.4482, ERR2221401.contigs.RAST.CDS.199, ERR2221401.contigs.RAST.CDS.1655, ERR2221401.contigs.RAST.CDS.3058, ERR2221401.contigs.RAST.CDS.4622, ERR2221401.contigs.RAST.CDS.1683, ERR2221401.contigs.RAST.CDS.766, ERR2221401.contigs.RAST.CDS.957, ERR2221401.contigs.RAST.CDS.4757, ERR2221401.contigs.RAST.CDS.4616, ERR2221401.contigs.RAST.CDS.2340, ERR2221401.contigs.RAST.CDS.1143, ERR2221401.contigs.RAST.CDS.3248, ERR2221401.contigs.RAST.CDS.2308, ERR2221401.contigs.RAST.CDS.2472, ERR2221401.contigs.RAST.CDS.2473